Organism: Erigeron canadensis
Source: MapMan bin assignment (PLAZA 5.0)

Genes assigned to this bin (3):
- ECA236G2808
- ECA233G3887
- ECA233G4864

MapMan bin: Protein translocation > nucleus > nucleocytoplasmic transport > cargo receptor activities > import karyopherin (IMB1)
Identifier: 23.5.1.2.2
Parent bin: Protein translocation > nucleus > nucleocytoplasmic transport > cargo receptor activities
